# Migut.D00568 targets

Organism: Mimulus guttatus
Source: PlantRegMap
Method: promoter scan with the factor's binding motif, no further support

Genes with the motif in their promoter (428):
Migut.G00728, Migut.H01589, Migut.J00126, Migut.F01124, Migut.E01178, Migut.I01013, Migut.H00325, Migut.N02817, Migut.M01111, Migut.G00004, Migut.M01423, Migut.M00782, Migut.N00465, Migut.B00622, Migut.M02005, Migut.M00927, Migut.N01079, Migut.C00477, Migut.C00514, Migut.G00872, Migut.D02538, Migut.I00459, Migut.H01701, Migut.M01641, Migut.N01308,
Migut.K01081, Migut.A00566, Migut.M01585, Migut.F00614, Migut.J01689, Migut.J00219, Migut.C00610, Migut.H02530, Migut.G00837, Migut.K00898, Migut.F01791, Migut.C00934, Migut.F01609, Migut.M00778, Migut.A00509, Migut.L00286, Migut.D01185, Migut.H00891, Migut.J00914, Migut.N02856, Migut.D00511, Migut.J01280, Migut.N03212, Migut.F01891, Migut.N01303,
Migut.B01920, Migut.I00503, Migut.A00567, Migut.L00660, Migut.F01697, Migut.L01431, Migut.N02582, Migut.J01860, Migut.M01817, Migut.N01511, Migut.F00167, Migut.B00516, Migut.A00026, Migut.L01171, Migut.G00105, Migut.J00398, Migut.A00080, Migut.N01981, Migut.D01797, Migut.M00990, Migut.N03169, Migut.B01204, Migut.A00737, Migut.F00780, Migut.D01841,
Migut.H00147, Migut.K01185, Migut.L01866, Migut.N03324, Migut.M01429, Migut.M00993, Migut.C00814, Migut.L00200, Migut.M01053, Migut.N02489, Migut.L01627, Migut.L00403, Migut.N01140, Migut.D02239, Migut.H00568, Migut.J00738, Migut.B01902, Migut.D02353, Migut.J01308, Migut.D00343, Migut.L01522, Migut.D01284, Migut.B00953, Migut.A00038, Migut.F01409,
Migut.L01211, Migut.H01157, Migut.F01296, Migut.M01979, Migut.H01342, Migut.N02073, Migut.D02109, Migut.O00319, Migut.L00476, Migut.D02269, Migut.L01381, Migut.N00790, Migut.G00104, Migut.A01054, Migut.N01291, Migut.G01168, Migut.O00367, Migut.C00430, Migut.B00492, Migut.B00290, Migut.O00497, Migut.M01465, Migut.A00642, Migut.D01777, Migut.H00017,
Migut.F01948, Migut.M01137, Migut.H00321, Migut.A00090, Migut.I01133, Migut.I01178, Migut.D02347, Migut.I00848, Migut.H02048, Migut.L01847, Migut.F00121, Migut.J01216, Migut.O00925, Migut.L01856, Migut.I00184, Migut.B00701, Migut.M00648, Migut.E01659, Migut.B00993, Migut.D02408, Migut.N02759, Migut.L00876, Migut.I01209, Migut.A01216, Migut.B00192,
Migut.O00400, Migut.C00882, Migut.H00779, Migut.O00847, Migut.D01245, Migut.N00384, Migut.N00991, Migut.N03339, Migut.C00737, Migut.O00804, Migut.D00089, Migut.O00676, Migut.D00535, Migut.H00452, Migut.D01287, Migut.B01239, Migut.E01651, Migut.K00143, Migut.H01122, Migut.G00536, Migut.C00331, Migut.B00159, Migut.F00425, Migut.C01241, Migut.N03133,
Migut.N00339, Migut.F01574, Migut.H02167, Migut.K00997, Migut.G01108, Migut.D00561, Migut.F01094, Migut.N00740, Migut.N02016, Migut.K01050, Migut.D00475, Migut.M01606, Migut.M00733, Migut.H00239, Migut.B01065, Migut.B01320, Migut.I00446, Migut.F01871, Migut.D01147, Migut.M00039, Migut.N02963, Migut.D00319, Migut.F00688, Migut.D02500, Migut.F01710,
Migut.F01431, Migut.M01201, Migut.F01672, Migut.J01457, Migut.N00533, Migut.N02869, Migut.L00334, Migut.H01161, Migut.F01711, Migut.B00109, Migut.F02108, Migut.M01499, Migut.A01035, Migut.D01825, Migut.H00154, Migut.N02224, Migut.N02704, Migut.I00214, Migut.C00058, Migut.B00291, Migut.J01617, Migut.H00635, Migut.N00685, Migut.L01629, Migut.B01657,
Migut.O00835, Migut.N02676, Migut.G00787, Migut.K00962, Migut.J01307, Migut.K00595, Migut.N03048, Migut.L01471, Migut.G00044, Migut.C00147, Migut.N03351, Migut.K00698, Migut.B00494, Migut.A00636, Migut.I01208, Migut.D02031, Migut.H01208, Migut.D00095, Migut.N02630, Migut.B00626, Migut.A00325, Migut.J00943, Migut.D02076, Migut.J00011, Migut.O00169,
Migut.H02531, Migut.B01921, Migut.F00033, Migut.M01733, Migut.E00540, Migut.O00179, Migut.E00902, Migut.J00112, Migut.N01351, Migut.N00329, Migut.H01995, Migut.E00640, Migut.B00763, Migut.N01526, Migut.N02764, Migut.N01912, Migut.B01473, Migut.K00967, Migut.K00805, Migut.E01260, Migut.N02717, Migut.C00833, Migut.N00435, Migut.K00230, Migut.D01123,
Migut.G00177, Migut.L01819, Migut.K00589, Migut.B01525, Migut.F01557, Migut.G00874, Migut.D01854, Migut.F00008, Migut.I00270, Migut.M01460, Migut.F01661, Migut.N00647, Migut.F00971, Migut.F01123, Migut.C00664, Migut.N02781, Migut.H02095, Migut.H00746, Migut.H01400, Migut.B01372, Migut.L00998, Migut.N01318, Migut.E01117, Migut.E01654, Migut.F01039,
Migut.O00895, Migut.M00495, Migut.O00496, Migut.L01990, Migut.L01756, Migut.N03241, Migut.L00089, Migut.M00496, Migut.N00989, Migut.E00735, Migut.I00483, Migut.F02099, Migut.D01875, Migut.C00332, Migut.J01879, Migut.H00780, Migut.L00962, Migut.C00043, Migut.K00070, Migut.E00736, Migut.F01040, Migut.N02200, Migut.N02497, Migut.J01666, Migut.L00520,
Migut.G00959, Migut.L00841, Migut.A00268, Migut.K00358, Migut.O00463, Migut.H01940, Migut.D01967, Migut.H01097, Migut.G00402, Migut.M01833, Migut.D02567, Migut.J01801, Migut.O00623, Migut.N01554, Migut.K01515, Migut.K00625, Migut.K00290, Migut.H00024, Migut.D01303, Migut.J00536, Migut.F00276, Migut.E00284, Migut.B01387, Migut.G00262, Migut.A00589,
Migut.M01605, Migut.J01873, Migut.H01532, Migut.L01135, Migut.F00394, Migut.O00203, Migut.J00861, Migut.B01270, Migut.H02134, Migut.M01214, Migut.N01013, Migut.G01290, Migut.I01206, Migut.D01068, Migut.H01440, Migut.N02828, Migut.N03132, Migut.H01486, Migut.C01237, Migut.B01764, Migut.L01548, Migut.F00166, Migut.E00416, Migut.F01595, Migut.M01464,
Migut.D02193, Migut.L01693, Migut.L01920, Migut.F00240, Migut.B00483, Migut.B00996, Migut.N03174, Migut.J00514, Migut.M00360, Migut.H02031, Migut.A00037, Migut.J01500, Migut.K00243, Migut.H01617, Migut.K01218, Migut.K00325, Migut.E00544, Migut.D00143, Migut.H00504, Migut.H00009, Migut.C00993, Migut.J00391, Migut.F00853, Migut.N01951, Migut.G00564,
Migut.K00235, Migut.H01526, Migut.H02232, Migut.J01325, Migut.J01740, Migut.L00584, Migut.M01790, Migut.N00988, Migut.A00344, Migut.E01707, Migut.K00676, Migut.N00320, Migut.F01841, Migut.B00831, Migut.H00345, Migut.D01636, Migut.L00843, Migut.A00159, Migut.H00377, Migut.C00209, Migut.D01543, Migut.A00132, Migut.D01018, Migut.J00397, Migut.K01514,
Migut.D01387, Migut.O00908, Migut.N01466
